MapMan bin: Protein homeostasis > ubiquitin-proteasome system
Species: Aegilops tauschii
Database: MapMan bin assignment (PLAZA 5.0)
Identifier: 19.2
Parent bin: Protein homeostasis
Child terms with annotated genes: Protein homeostasis > ubiquitin-proteasome system > N-degron pathways (35); Protein homeostasis > ubiquitin-proteasome system > ubiquitin-fold protein conjugation (499); Protein homeostasis > ubiquitin-proteasome system > ubiquitin-fold protein deconjugation (75); Protein homeostasis > ubiquitin-proteasome system > membrane-associated protein degradation (43); Protein homeostasis > ubiquitin-proteasome system > 26S proteasome (56)

Protein homeostasis > ubiquitin-proteasome system > N-degron pathways (35):
AET3Gv20140200, AET7Gv20396500, AET6Gv20652600, AET1Gv21027900, AET5Gv20452700, AET3Gv20160300, AET2Gv21235600, AET3Gv20270000, AET3Gv20795100, AET6Gv20675300, AET1Gv21019100, AET1Gv20268800, AET4Gv20482800, AET1Gv20590100, AET5Gv21237300, AET1Gv20375000, AET7Gv20978300, AET5Gv20082400, AET1Gv21019300, AET2Gv21183200, AET1Gv20793900, AET6Gv20597500, AET1Gv20367100, AET1Gv21018800, AET1Gv20667700,
AET7Gv20865500, AET4Gv20333100, AET7Gv20885100, AET7Gv20774100, AET4Gv20585800, AET6Gv20486100, AET3Gv20162100, AET4Gv20748800, AET5Gv20933600, AET7Gv21279000

Protein homeostasis > ubiquitin-proteasome system > ubiquitin-fold protein conjugation (499):
AET0Gv20004200, AET0Gv20035900, AET0Gv20037600, AET1Gv20029700, AET1Gv20032000, AET1Gv20061900, AET1Gv20111300, AET1Gv20125200, AET1Gv20139100, AET1Gv20146800, AET1Gv20149500, AET1Gv20164000, AET1Gv20199600, AET1Gv20208100, AET1Gv20218100, AET1Gv20241400, AET1Gv20250700, AET1Gv20255700, AET1Gv20266700, AET1Gv20274800, AET1Gv20285200, AET1Gv20298200, AET1Gv20313500, AET1Gv20337700, AET1Gv20357800,
AET1Gv20358600, AET1Gv20365600, AET1Gv20367100, AET1Gv20373500, AET1Gv20419200, AET1Gv20438300, AET1Gv20478800, AET1Gv20499400, AET1Gv20510700, AET1Gv20511800, AET1Gv20517900, AET1Gv20519300, AET1Gv20519900, AET1Gv20522400, AET1Gv20523900, AET1Gv20525400, AET1Gv20559200, AET1Gv20565600, AET1Gv20566200, AET1Gv20604800, AET1Gv20642300, AET1Gv20690200, AET1Gv20703900, AET1Gv20714500, AET1Gv20725400,
AET1Gv20729400, AET1Gv20746400, AET1Gv20795700, AET1Gv20856100, AET1Gv20856400, AET1Gv20856700, AET1Gv20856800, AET1Gv20899100, AET1Gv20907500, AET1Gv20943600, AET1Gv20950800, AET1Gv20952700, AET1Gv20976800, AET1Gv21028800, AET1Gv21044100, AET1Gv21048000, AET2Gv20030900, AET2Gv20040500, AET2Gv20059500, AET2Gv20120700, AET2Gv20166600, AET2Gv20247600, AET2Gv20253800, AET2Gv20258000, AET2Gv20258200,
AET2Gv20271600, AET2Gv20278500, AET2Gv20341000, AET2Gv20368500, AET2Gv20377200, AET2Gv20390100, AET2Gv20404900, AET2Gv20408400, AET2Gv20431800, AET2Gv20486500, AET2Gv20516100, AET2Gv20525100, AET2Gv20536100, AET2Gv20552100, AET2Gv20601200, AET2Gv20626000, AET2Gv20647200, AET2Gv20675100, AET2Gv20676900, AET2Gv20686700, AET2Gv20708700, AET2Gv20718200, AET2Gv20720200, AET2Gv20720300, AET2Gv20740300,
AET2Gv20740500, AET2Gv20781700, AET2Gv20786400, AET2Gv20811100, AET2Gv20833400, AET2Gv20882100, AET2Gv20882700, AET2Gv20892600, AET2Gv20905800, AET2Gv20933400, AET2Gv20933500, AET2Gv20960600, AET2Gv20983900, AET2Gv20984000, AET2Gv20984200, AET2Gv20984400, AET2Gv20984700, AET2Gv20984900, AET2Gv20985300, AET2Gv20990700, AET2Gv20996200, AET2Gv21001600, AET2Gv21005100, AET2Gv21051600, AET2Gv21052100,
AET2Gv21101000, AET2Gv21132900, AET2Gv21135000, AET2Gv21148200, AET2Gv21164000, AET2Gv21164300, AET2Gv21182900, AET2Gv21183300, AET2Gv21194300, AET2Gv21195100, AET2Gv21216000, AET2Gv21227600, AET2Gv21227700, AET2Gv21227900, AET2Gv21235600, AET2Gv21238300, AET2Gv21244800, AET2Gv21273900, AET3Gv20000400, AET3Gv20037100, AET3Gv20043000, AET3Gv20045500, AET3Gv20048600, AET3Gv20048700, AET3Gv20057400,
AET3Gv20057600, AET3Gv20058400, AET3Gv20062000, AET3Gv20079800, AET3Gv20103200, AET3Gv20171100, AET3Gv20195000, AET3Gv20238100, AET3Gv20243700, AET3Gv20248200, AET3Gv20260400, AET3Gv20264300, AET3Gv20316300, AET3Gv20316700, AET3Gv20317100, AET3Gv20317400, AET3Gv20317500, AET3Gv20359000, AET3Gv20423900, AET3Gv20432700, AET3Gv20472500, AET3Gv20535100, AET3Gv20583400, AET3Gv20631700, AET3Gv20637300,
AET3Gv20650400, AET3Gv20676400, AET3Gv20692500, AET3Gv20710000, AET3Gv20716400, AET3Gv20717500, AET3Gv20752000, AET3Gv20752400, AET3Gv20756700, AET3Gv20775000, AET3Gv20781900, AET3Gv20788000, AET3Gv20788800, AET3Gv20804400, AET3Gv20822200, AET3Gv20827300, AET3Gv20833100, AET3Gv20840700, AET3Gv20864400, AET3Gv20867500, AET3Gv20878600, AET3Gv20891000, AET3Gv20892900, AET3Gv20900300, AET3Gv20901500,
AET3Gv20912000, AET3Gv20915900, AET3Gv20917500, AET3Gv20923600, AET3Gv20923700, AET3Gv20925100, AET3Gv20945200, AET3Gv20945400, AET3Gv20975600, AET3Gv20976600, AET3Gv21020600, AET3Gv21045400, AET3Gv21055500, AET3Gv21114500, AET3Gv21142000, AET3Gv21160500, AET3Gv21171500, AET3Gv21171800, AET3Gv21193800, AET3Gv21194300, AET3Gv21220000, AET3Gv21222500, AET3Gv21231800, AET3Gv21243400, AET3Gv21258900,
AET3Gv21259300, AET4Gv20030400, AET4Gv20035700, AET4Gv20039800, AET4Gv20042200, AET4Gv20093100, AET4Gv20140500, AET4Gv20144100, AET4Gv20145100, AET4Gv20147500, AET4Gv20147700, AET4Gv20164200, AET4Gv20172900, AET4Gv20205400, AET4Gv20249100, AET4Gv20273900, AET4Gv20276900, AET4Gv20279400, AET4Gv20282200, AET4Gv20318000, AET4Gv20465500, AET4Gv20471200, AET4Gv20482800, AET4Gv20500500, AET4Gv20501000,
AET4Gv20502100, AET4Gv20510800, AET4Gv20515000, AET4Gv20529400, AET4Gv20531200, AET4Gv20534600, AET4Gv20538400, AET4Gv20560100, AET4Gv20578600, AET4Gv20594200, AET4Gv20595100, AET4Gv20595900, AET4Gv20625700, AET4Gv20635800, AET4Gv20637400, AET4Gv20676600, AET4Gv20706200, AET4Gv20711200, AET4Gv20729400, AET4Gv20730700, AET4Gv20748800, AET4Gv20751600, AET4Gv20751800, AET4Gv20779400, AET4Gv20788500,
AET4Gv20809100, AET4Gv20833200, AET5Gv20019800, AET5Gv20026400, AET5Gv20044900, AET5Gv20094300, AET5Gv20142500, AET5Gv20149000, AET5Gv20160100, AET5Gv20170200, AET5Gv20178300, AET5Gv20180100, AET5Gv20200800, AET5Gv20212100, AET5Gv20212800, AET5Gv20224700, AET5Gv20225700, AET5Gv20248600, AET5Gv20268900, AET5Gv20284000, AET5Gv20301500, AET5Gv20304400, AET5Gv20350300, AET5Gv20356900, AET5Gv20378300,
AET5Gv20387800, AET5Gv20390700, AET5Gv20394900, AET5Gv20395400, AET5Gv20395800, AET5Gv20407500, AET5Gv20424000, AET5Gv20424100, AET5Gv20430600, AET5Gv20432600, AET5Gv20440600, AET5Gv20442700, AET5Gv20452200, AET5Gv20454000, AET5Gv20456000, AET5Gv20481400, AET5Gv20486500, AET5Gv20486900, AET5Gv20492200, AET5Gv20524000, AET5Gv20540900, AET5Gv20541100, AET5Gv20542200, AET5Gv20542500, AET5Gv20565200,
AET5Gv20584400, AET5Gv20585000, AET5Gv20601900, AET5Gv20616800, AET5Gv20634800, AET5Gv20691600, AET5Gv20722700, AET5Gv20732900, AET5Gv20762000, AET5Gv20762300, AET5Gv20770300, AET5Gv20823300, AET5Gv20834800, AET5Gv20835200, AET5Gv20839600, AET5Gv20864900, AET5Gv20867800, AET5Gv20884000, AET5Gv20917200, AET5Gv20957900, AET5Gv20991000, AET5Gv20992500, AET5Gv21017700, AET5Gv21075300, AET5Gv21075500,
AET5Gv21085700, AET5Gv21090800, AET5Gv21105000, AET5Gv21139600, AET5Gv21140400, AET5Gv21140500, AET5Gv21140600, AET5Gv21140700, AET5Gv21188400, AET5Gv21237300, AET6Gv20005100, AET6Gv20009600, AET6Gv20010000, AET6Gv20038300, AET6Gv20040800, AET6Gv20094900, AET6Gv20118000, AET6Gv20130100, AET6Gv20177600, AET6Gv20177700, AET6Gv20178200, AET6Gv20216300, AET6Gv20216800, AET6Gv20217800, AET6Gv20231600,
AET6Gv20250900, AET6Gv20285200, AET6Gv20301900, AET6Gv20310100, AET6Gv20321000, AET6Gv20352200, AET6Gv20373500, AET6Gv20378700, AET6Gv20392900, AET6Gv20450800, AET6Gv20478600, AET6Gv20491400, AET6Gv20508900, AET6Gv20570500, AET6Gv20618000, AET6Gv20644700, AET6Gv20659300, AET6Gv20661900, AET6Gv20663200, AET6Gv20667600, AET6Gv20674700, AET6Gv20675800, AET6Gv20691400, AET6Gv20694300, AET6Gv20729100,
AET6Gv20736100, AET6Gv20744200, AET6Gv20752000, AET6Gv20759200, AET6Gv20762200, AET6Gv20772400, AET6Gv20777300, AET6Gv20802700, AET6Gv20858900, AET6Gv20870500, AET6Gv20870600, AET6Gv20936100, AET6Gv20936500, AET6Gv20965000, AET6Gv20965200, AET6Gv21008300, AET6Gv21016700, AET7Gv20036300, AET7Gv20117300, AET7Gv20138200, AET7Gv20210600, AET7Gv20231600, AET7Gv20270500, AET7Gv20282000, AET7Gv20319000,
AET7Gv20323100, AET7Gv20361200, AET7Gv20370700, AET7Gv20377600, AET7Gv20384400, AET7Gv20394400, AET7Gv20396500, AET7Gv20449700, AET7Gv20458700, AET7Gv20461500, AET7Gv20469400, AET7Gv20485400, AET7Gv20486600, AET7Gv20493300, AET7Gv20496200, AET7Gv20507900, AET7Gv20527900, AET7Gv20530100, AET7Gv20566800, AET7Gv20577700, AET7Gv20585300, AET7Gv20585800, AET7Gv20593000, AET7Gv20622500, AET7Gv20653700,
AET7Gv20664400, AET7Gv20667500, AET7Gv20729600, AET7Gv20742300, AET7Gv20770100, AET7Gv20792700, AET7Gv20811500, AET7Gv20828900, AET7Gv20829300, AET7Gv20829400, AET7Gv20829900, AET7Gv20830400, AET7Gv20830600, AET7Gv20837100, AET7Gv20837700, AET7Gv20849500, AET7Gv20916700, AET7Gv20917800, AET7Gv20933600, AET7Gv20991100, AET7Gv21024800, AET7Gv21034300, AET7Gv21035400, AET7Gv21084700, AET7Gv21096800,
AET7Gv21098400, AET7Gv21134200, AET7Gv21141800, AET7Gv21155800, AET7Gv21174300, AET7Gv21179300, AET7Gv21187200, AET7Gv21195800, AET7Gv21196400, AET7Gv21227900, AET7Gv21281800, AET7Gv21294800, AET7Gv21308100, AET7Gv21308300, AET7Gv21328100, AET7Gv21336900, AET7Gv21337000, AET7Gv21337100, AET7Gv21337300, AET7Gv21337500, AET7Gv21337600, AET7Gv21337700, AET7Gv21355100, AET7Gv21359700

Protein homeostasis > ubiquitin-proteasome system > ubiquitin-fold protein deconjugation (75):
- AET6Gv20973600
- AET5Gv20556700
- AET7Gv21215800
- AET2Gv21180600
- AET2Gv20254600
- AET7Gv20573700
- AET2Gv20658700
- AET4Gv20426900
- AET2Gv20556400
- AET5Gv20158200
- AET5Gv20580200
- AET1Gv21021600
- AET2Gv20670400
- AET6Gv20633100
- AET7Gv21158300
- AET1Gv20258900
- AET7Gv20784400
- AET7Gv20683900
- AET4Gv20734800
- AET2Gv21192100
- AET4Gv20792900
- AET7Gv20593100
- AET7Gv20647100
- AET6Gv20511400
- AET2Gv20723100
- AET5Gv20662100
- AET2Gv20560500
- AET4Gv20441900
- AET5Gv20282700
- AET7Gv20845000
- AET5Gv20187400
- AET7Gv20587300
- AET3Gv20430200
- AET6Gv20368900
- AET5Gv21215200
- AET4Gv20656300
- AET5Gv20690800
- AET5Gv20090900
- AET3Gv20878700
- AET5Gv21146900
- AET3Gv20667100
- AET2Gv20223600
- AET4Gv20335600
- AET6Gv20961100
- AET6Gv20880400
- AET3Gv20479800
- AET6Gv20828400
- AET1Gv20383900
- AET7Gv20375700
- AET2Gv21107200
- AET0Gv20147000
- AET4Gv20063300
- AET7Gv20632700
- AET7Gv20505500
- AET4Gv20544000
- AET1Gv20980200
- AET2Gv20684900
- AET1Gv20330700
- AET6Gv20940300
- AET6Gv20489700
- AET2Gv20683900
- AET6Gv20356000
- AET2Gv21137700
- AET7Gv20632900
- AET3Gv20460000
- AET1Gv21022100
- AET6Gv20379100
- AET4Gv20824300
- AET3Gv20719400
- AET2Gv20519000
- AET4Gv20224000
- AET3Gv21105300
- AET5Gv21033000
- AET7Gv20321500
- AET4Gv20649400

Protein homeostasis > ubiquitin-proteasome system > membrane-associated protein degradation (43):
AET5Gv20899400, AET2Gv20110200, AET6Gv20924600, AET6Gv20348900, AET2Gv20490400, AET6Gv20377100, AET3Gv20804400, AET1Gv20615700, AET4Gv20659400, AET1Gv20494800, AET1Gv20940800, AET7Gv20951000, AET3Gv20326300, AET7Gv20521000, AET7Gv20046200, AET3Gv20998400, AET1Gv20304600, AET5Gv20155000, AET7Gv21171500, AET1Gv20811900, AET7Gv21265100, AET4Gv20554700, AET1Gv20682400, AET2Gv20581000, AET5Gv20197400,
AET2Gv20741000, AET1Gv20520300, AET6Gv20411100, AET6Gv20382200, AET5Gv21235700, AET3Gv20328500, AET4Gv20771300, AET3Gv20148100, AET7Gv21149300, AET7Gv20552700, AET2Gv20796800, AET4Gv20660000, AET5Gv20502700, AET2Gv20278500, AET1Gv20793800, AET2Gv20885800, AET7Gv20647100, AET3Gv20148200

Protein homeostasis > ubiquitin-proteasome system > 26S proteasome (56):
- AET0Gv20124500
- AET1Gv20303700
- AET1Gv20508600
- AET1Gv20576700
- AET1Gv20630600
- AET1Gv20831100
- AET1Gv20984200
- AET2Gv20161500
- AET2Gv20170500
- AET2Gv20449800
- AET2Gv20597900
- AET2Gv20710000
- AET2Gv20771300
- AET2Gv20821700
- AET2Gv20942400
- AET2Gv20949500
- AET2Gv20981100
- AET2Gv21052200
- AET2Gv21091800
- AET3Gv20415900
- AET3Gv20938000
- AET4Gv20067500
- AET4Gv20102300
- AET4Gv20203800
- AET4Gv20360900
- AET4Gv20497000
- AET4Gv20574600
- AET4Gv20654700
- AET4Gv20716200
- AET4Gv20822700
- AET5Gv20290200
- AET5Gv20664700
- AET5Gv20670500
- AET5Gv20697100
- AET5Gv20755900
- AET5Gv20768700
- AET5Gv21206100
- AET6Gv20137100
- AET6Gv20137200
- AET6Gv20253200
- AET6Gv20299700
- AET6Gv20375100
- AET6Gv20407000
- AET6Gv20562100
- AET7Gv20156000
- AET7Gv20217900
- AET7Gv20278800
- AET7Gv20330100
- AET7Gv20342500
- AET7Gv20393300
- AET7Gv20500600
- AET7Gv20665300
- AET7Gv20870300
- AET7Gv20927900
- AET7Gv21008700
- AET7Gv21272800
